Hydrolases: acting on peptide bonds (peptidases) (EC 3.4) in the metabolic network rhea_LACLA of Lactococcus lactis subsp. lactis (strain IL1403) (Streptococcus lactis)

- membrane dipeptidase: 2 an L-alpha-amino acid <=> an L-aminoacyl-L-amino acid + H2O [generic compartment 1]. Genes: L48417 or L324. EC 3.4.13.19
